(R)-pantothenate biosynthesis in Pseudomonas knackmussii B13

Class: Cofactor biosynthesis. Proteins placed by automatic annotation (unreviewed entries).

Sub-pathway: (R)-pantoate from 3-methyl-2-oxobutanoate
Step 1 of 2: 3-methyl-2-oxobutanoate hydroxymethyltransferase (EC 2.1.2.11). Genes: panB2 (PKB_4947, A0A024HP04)
  (6R)-5,10-methylene-5,6,7,8-tetrahydrofolate + 3-methyl-2-oxobutanoate + H2O = 2-dehydropantoate + (6S)-5,6,7,8-tetrahydrofolate [RHEA:11824]
Step 2 of 2: 2-dehydropantoate 2-reductase (EC 1.1.1.169). Genes: PKB_1932 (A0A024HFK2), apbA (PKB_2729, A0A024HGS6), panE (PKB_4506, A0A024HLA0)
  (R)-pantoate + NADP(+) = 2-dehydropantoate + NADPH + H(+) [RHEA:16233]

Sub-pathway: beta-alanine from L-aspartate
Step 1 of 1: aspartate 1-decarboxylase (EC 4.1.1.11). Genes: panD (PKB_4949, A0A024HNM6)
  L-aspartate + H(+) = beta-alanine + CO2 [RHEA:19497]

Sub-pathway: (R)-pantothenate from (R)-pantoate and beta-alanine
Step 1 of 1: pantoate--beta-alanine ligase (AMP-forming) (EC 6.3.2.1). Genes: panC (PKB_4948, A0A024HPB6)
  (R)-pantoate + beta-alanine + ATP = (R)-pantothenate + AMP + diphosphate + H(+) [RHEA:10912]
